Organism: Manihot esculenta
Source: MapMan bin assignment (MapMan store resource 540)

Genes assigned to this bin (1):
- LOC110600447 (protein MHF1 homolog)

MapMan bin: Cell division > meiotic recombination > meiotic crossover > FANCM-MHF DNA remodeling complex > component MHF1
Identifier: 13.3.5.4.2
Parent bin: Cell division > meiotic recombination > meiotic crossover > FANCM-MHF DNA remodeling complex
